Organism: Salinisphaera shabanensis E1L3A. Proteins placed by automatic annotation (unreviewed entries).

Sub-pathway: AMP from ADP
Step 1 of 1: adenylate kinase (EC 2.7.4.3). Genes: adk (SSPSH_000358, U2FXT4)
  AMP + ATP = 2 ADP [RHEA:12973]

Pathway: AMP biosynthesis via salvage pathway (purine metabolism) in Salinisphaera shabanensis E1L3A.
